Citrate cycle (TCA cycle) in unclassified Selenomonas (metagenomic species pangenome msp_1822)
Subsystem of Gut microbiome atlas model msp_1822, a genome-scale metabolic model of unclassified Selenomonas (metagenomic species pangenome msp_1822). It holds 5 reactions.
The model file names no subsystems; reactions are grouped by the subsystem or pathway that their identifiers have in BiGG, VMH, KEGG or MetaCyc, so a group may be only a fragment of its pathway.

reaction | equation | compartment | EC | gene rule | PMID
rxn00250: Pyruvate:carbon-dioxide ligase (ADP-forming) | ATP + Pyruvate + H2CO3 ⇌ ADP + Phosphate + Oxaloacetate + H+ | cytosol | 6.4.1.1 | - | -
rxn00285: Succinate:CoA ligase (ADP-forming) | ATP + CoA + Succinate ⇌ ADP + Phosphate + Succinyl-CoA | cytosol | 6.2.1.4, 6.2.1.5 | - | -
rxn00799: (S)-Malate hydro-lyase | L-Malate ⇌ H2O + Fumarate | cytosol | 4.2.1.2 | - | -
rxn06109: Succinate:ubiquinone oxidoreductase | Succinate + Q ⇌ Fumarate + QH2 | cytosol | 1.3.5.1 | - | -
rxn14048: 2-oxoglutarate:ferredoxin oxidoreductase (decarboxylating) | CoA + 2-Oxoglutarate + 2 Oxidizedferredoxin → CO2 + 2 H+ + Succinyl-CoA + 2 Reducedferredoxin | cytosol | 1.2.7.3 | - | -